A KEGG organism pathway
Organism: Chiloscyllium punctatum (brownbanded bambooshark) (Eukaryotes > Animals > other Vertebrates > Cartilaginous fishes)
Projected from a reference pathway through KEGG orthologs, so not all of it need apply to this organism.

Reaction sequence 1:
(1) Choline => Betaine aldehyde. Choline + Acceptor <=> Betaine aldehyde + Reduced acceptor (R01025, EC 1.1.99.1). Catalysed by choline dehydrogenase: chdh (140483764).
(2) Betaine aldehyde => Betaine. Betaine aldehyde + NAD+ + H2O <=> Betaine + NADH + 2 H+ (R02565, EC 1.2.1.8). Catalysed by aldehyde dehydrogenase family 7 member A1: aldh7a1 (140486076). Alternatively: Betaine aldehyde + NADP+ + H2O <=> Betaine + NADPH + 2 H+ (R02566, EC 1.2.1.8). Catalysed by aldehyde dehydrogenase family 7 member A1: aldh7a1.

Reaction sequence 2:
(1) Betaine => N,N-Dimethylglycine. Betaine + L-Homocysteine <=> N,N-Dimethylglycine + L-Methionine (R02821, EC 2.1.1.5). Catalysed by betaine-homocysteine S-methyltransferase: bhmt (140496465).
(2) N,N-Dimethylglycine => Sarcosine. N,N-Dimethylglycine + Tetrahydrofolate + Electron-transferring flavoprotein <=> Sarcosine + 5,10-Methylenetetrahydrofolate + Reduced electron-transferring flavoprotein (R01565, EC 1.5.8.4). Catalysed by dimethylglycine dehydrogenase: dmgdh (140496448).
(3) Sarcosine => Glycine. Sarcosine + Tetrahydrofolate + Electron-transferring flavoprotein <=> Glycine + 5,10-Methylenetetrahydrofolate + Reduced electron-transferring flavoprotein (R00611, EC 1.5.8.3). Catalysed by sarcosine dehydrogenase: sardh (140469523).

Reaction sequence 3:
(1) L-Serine + L-Homocysteine => L-Cystathionine. L-Serine + L-Homocysteine <=> L-Cystathionine + H2O (R01290, EC 4.2.1.22). Catalysed by cystathionine beta-synthase: 140493987.
(2) L-Cystathionine => L-Cysteine. L-Cystathionine + H2O <=> L-Cysteine + Ammonia + 2-Oxobutanoate (R01001, EC 4.4.1.1). Catalysed by cystathionine gamma-lyase: 140479851.

Reaction sequence 4 (genes listed for only part of it):
(1) Tetrahydrofolate <=> 5,10-Methylenetetrahydrofolate. 5,10-Methylenetetrahydrofolate + Glycine + H2O <=> Tetrahydrofolate + L-Serine (R00945, EC 2.1.2.1). Catalysed by glycine hydroxymethyltransferase: shmt1 (140464322).
(2) 5,10-Methylenetetrahydrofolate <=> 5,10-Methenyltetrahydrofolate. Reaction R01220 or R01218. No gene is listed for this step.
(3) 5,10-Methenyltetrahydrofolate <=> 10-Formyltetrahydrofolate. Reaction R01655. No gene is listed for this step.
(4) 10-Formyltetrahydrofolate <=> Tetrahydrofolate. Tetrahydrofolate + Formate + ATP <=> ADP + Orthophosphate + 10-Formyltetrahydrofolate (R00943, EC 6.3.4.3). Catalysed by monofunctional C1-tetrahydrofolate synthase, mitochondrial: mthfd1l (140483240).

Further reactions:
  S-Adenosyl-L-homocysteine => L-Homocysteine. S-Adenosyl-L-homocysteine + H2O <=> Adenosine + L-Homocysteine (R00192, EC 3.13.2.1). Catalysed by adenosylhomocysteinase: ahcy (140462785), ahcyl2b (140466959), 140467433.
  5-Methyltetrahydrofolate <=> Tetrahydrofolate. 5-Methyltetrahydrofolate + L-Homocysteine <=> Tetrahydrofolate + L-Methionine (R00946, EC 2.1.1.13). Catalysed by 5-methyltetrahydrofolate--homocysteine methyltransferase: mtr (140482855).
  Tetrahydrofolate <=> 5,10-Methylenetetrahydrofolate. [Protein]-S8-aminomethyldihydrolipoyllysine + Tetrahydrofolate <=> Dihydrolipoylprotein + 5,10-Methylenetetrahydrofolate + Ammonia (R04125, EC 2.1.2.10). Catalysed by glycine cleavage system T protein (aminomethyltransferase): amt (140483900).
  5,10-Methylenetetrahydrofolate => 5-Methyltetrahydrofolate. 5-Methyltetrahydrofolate + NADP+ <=> 5,10-Methylenetetrahydrofolate + NADPH + H+ (R01224, EC 1.5.1.53). Catalysed by methylenetetrahydrofolate reductase (NADPH): mthfr (140487037).
  Dihydrofolate <=> Tetrahydrofolate. Tetrahydrofolate + NAD+ <=> Dihydrofolate + NADH + H+ (R00936, EC 1.5.1.3). Catalysed by dihydrofolate reductase: 140457938, dhfr (140483767).
  Dihydrofolate <=> Tetrahydrofolate. Tetrahydrofolate + NADP+ <=> Dihydrofolate + NADPH + H+ (R00939, EC 1.5.1.3). Catalysed by dihydrofolate reductase: 140457938, dhfr.
  5,10-Methenyltetrahydrofolate => Folinic acid. Folinic acid <=> 5,10-Methenyltetrahydrofolate + H2O (R02300, EC 2.1.2.10). Catalysed by glycine cleavage system T protein (aminomethyltransferase): amt.
  Folinic acid => 5,10-Methenyltetrahydrofolate. ATP + Folinic acid + H+ <=> ADP + Orthophosphate + 5,10-Methenyltetrahydrofolate (R02301, EC 6.3.3.2). Catalysed by 5-formyltetrahydrofolate cyclo-ligase: mthfs (140468836).
  5,10-Methenyltetrahydrofolate <=> 5-Formiminotetrahydrofolate. 5-Formiminotetrahydrofolate + H+ <=> 5,10-Methenyltetrahydrofolate + Ammonia (R02302, EC 4.3.1.4). Catalysed by glutamate formiminotransferase / formiminotetrahydrofolate cyclodeaminase: ftcd (140481958).
  5-Formiminotetrahydrofolate <=> Tetrahydrofolate. 5-Formiminotetrahydrofolate + L-Glutamate <=> Tetrahydrofolate + N-Formimino-L-glutamate (R02287, EC 2.1.2.5). Catalysed by glutamate formiminotransferase / formiminotetrahydrofolate cyclodeaminase: ftcd.
  5,10-Methenyltetrahydrofolate => Tetrahydrofolate. 5'-Phosphoribosylglycinamide + 5,10-Methenyltetrahydrofolate + H2O <=> 5'-Phosphoribosyl-N-formylglycinamide + Tetrahydrofolate (R04326, EC 2.1.2.2). Catalysed by phosphoribosylamine--glycine ligase / phosphoribosylglycinamide formyltransferase / phosphoribosylformylglycinamidine cyclo-ligase: gart (140486426).
  Folinic acid => Tetrahydrofolate. Folinic acid + L-Glutamate <=> Tetrahydrofolate + N-Formyl-L-glutamate (R03189, EC 2.1.2.5). Catalysed by glutamate formiminotransferase / formiminotetrahydrofolate cyclodeaminase: ftcd.
  10-Formyltetrahydrofolate <=> Tetrahydrofolate. 10-Formyltetrahydrofolate + 5'-Phosphoribosylglycinamide <=> Tetrahydrofolate + 5'-Phosphoribosyl-N-formylglycinamide (R04325, EC 2.1.2.2). Catalysed by phosphoribosylamine--glycine ligase / phosphoribosylglycinamide formyltransferase / phosphoribosylformylglycinamidine cyclo-ligase: gart.
  10-Formyltetrahydrofolate <=> Tetrahydrofolate. 10-Formyltetrahydrofolate + 1-(5'-Phosphoribosyl)-5-amino-4-imidazolecarboxamide <=> Tetrahydrofolate + 1-(5'-Phosphoribosyl)-5-formamido-4-imidazolecarboxamide (R04560, EC 2.1.2.3). Catalysed by phosphoribosylaminoimidazolecarboxamide formyltransferase / IMP cyclohydrolase: atic (140481927).
  Glycine + S-Adenosyl-L-methionine => Sarcosine + S-Adenosyl-L-homocysteine. S-Adenosyl-L-methionine + Glycine <=> S-Adenosyl-L-homocysteine + Sarcosine (R00367, EC 2.1.1.20). Catalysed by glycine N-methyltransferase: gnmt (140457053).
  L-Homocysteine => L-Methionine. S-Methyl-L-methionine + L-Homocysteine <=> 2 L-Methionine (R11063, EC 2.1.1.10). Catalysed by homocysteine S-methyltransferase: 140481665.
  Folate => Tetrahydrofolate. Tetrahydrofolate + 2 NAD+ <=> Folate + 2 NADH + 2 H+ (R00937, EC 1.5.1.3). Catalysed by dihydrofolate reductase: 140457938, dhfr.
  Folate => Tetrahydrofolate. Tetrahydrofolate + 2 NADP+ <=> Folate + 2 NADPH + 2 H+ (R00940, EC 1.5.1.3). Catalysed by dihydrofolate reductase: 140457938, dhfr.
  Folate <=> Dihydrofolate. Dihydrofolate + NAD+ <=> Folate + NADH + H+ (R02235, EC 1.5.1.3). Catalysed by dihydrofolate reductase: 140457938, dhfr.
  Folate <=> Dihydrofolate. Dihydrofolate + NADP+ <=> Folate + NADPH + H+ (R02236, EC 1.5.1.3). Catalysed by dihydrofolate reductase: 140457938, dhfr.

Other genes on the map:
  gldc (140487908): glycine cleavage system P protein (glycine dehydrogenase) [K00281; EC 1.4.4.2]
  dld (140466795): dihydrolipoyl dehydrogenase [K00382; EC 1.8.1.4]
  gcshb (140496343): glycine cleavage system H protein [K02437]

The pathway described above: One carbon pool by folate - Chiloscyllium punctatum (brownbanded bambooshark)
KEGG pathway cpun00670
Class: Metabolism > Metabolism of cofactors and vitamins

Modules complete in this genome:
  Cysteine biosynthesis, homocysteine + serine => cysteine (M00338)
  Betaine biosynthesis, choline => betaine (M00555)
  Glycine cleavage system (M00621)
  Betaine metabolism, animals, betaine => glycine (M00974)
